Transport in Gulosibacter hominis
Subsystem of 2770504.3 (emmamglass/ProbioticsAndWomensHealth), a genome-scale metabolic model of Gulosibacter hominis. It holds 42 reactions.
The model file names no subsystems; reactions are grouped by the subsystem or pathway that their identifiers have in BiGG, VMH, KEGG or MetaCyc, so a group may be only a fragment of its pathway.

- 2 L-Phenylalanine [extracellular] + 2 H+ [extracellular] <-> 2 L-Phenylalanine [cytosol] + 2 H+ [cytosol]. Cotransport of L-phenylalanine and H+, no gene assigned.
- H2O [extracellular] + Ca2+ [extracellular] + ATP [cytosol] <-> Ca2+ [cytosol] + ADP [cytosol] + Phosphate [cytosol] + H+ [cytosol]. calcium efflux  via ABC system (EC 3.6.3.-, 3.6.3.8, 7.2.2.h), no gene assigned.
- 2 L-Alanine [extracellular] + 2 H+ [extracellular] <-> 2 L-Alanine [cytosol] + 2 H+ [cytosol]. Cotransport of L-alanine and H+, no gene assigned.
- 2 L-Methionine [extracellular] + 2 H+ [extracellular] <-> 2 L-Methionine [cytosol] + 2 H+ [cytosol]. Cotransport of L-methionine and H+, no gene assigned.
- L-Valine [extracellular] + H2O [extracellular] + ATP [cytosol] -> ADP [cytosol] + Phosphate [cytosol] + H+ [cytosol] + L-Valine [cytosol]. Nonpolar-Amino-Acid-Transporting Atpase (EC 3.6.3.22), no gene assigned.
- Oxaloacetate [extracellular] + H+ [extracellular] + 2 Na+ [extracellular] <-> 2 Na+ [cytosol] + CO2 [cytosol] + Pyruvate [cytosol]. rxn43341_c (EC 7.2.4.2), no gene assigned.
- Citrate [extracellular] + Oxaloacetate [extracellular] + H+ [extracellular] <-> Oxaloacetate [cytosol] + H+ [cytosol] + Citrate [cytosol]. JM_Cre_733, no gene assigned.
- 2 Cl- [extracellular] + H+ [extracellular] <-> 2 Cl- [cytosol] + H+ [cytosol]. Chloride/Proton Antiport, no gene assigned.
- Deoxycytidine [extracellular] <-> Deoxycytidine [cytosol]. deoxycytidine transport via diffusion (extracellular to periplasm), no gene assigned.
- Thyminose [extracellular] + H2O [extracellular] + ATP [cytosol] -> ADP [cytosol] + Phosphate [cytosol] + H+ [cytosol] + Thyminose [cytosol]. Monosaccharide-Transporting Atpase (EC 3.6.3.17), no gene assigned.
- Folate [extracellular] <-> Folate [cytosol]. Folate Transport (Plasma Membrane), no gene assigned.
- 3 Phosphate [extracellular] + 3 ADP [cytosol] + 14 H+ [extracellular] <-> 3 H2O [cytosol] + 3 ATP [cytosol] + 11 H+ [cytosol]. Light_rxn_2, no gene assigned.
- D-Fructose [extracellular] + Phosphoenolpyruvate [cytosol] -> Pyruvate [cytosol] + D-fructose-1-phosphate [cytosol]. D-fructose transport via PEP:Pyr PTS, no gene assigned.
- Sulfite [extracellular] + 3 methymenaquinol 7 [extracellular] <-> 3 methylmenaquinone 7 [cytosol] + 3 H2O [cytosol] + H2S [cytosol]. Sulfite Reductase (methylmenaquinone), no gene assigned.
- Tetrathionate [extracellular] + methymenaquinol 7 [extracellular] <-> 2 H2S2O3 [cytosol] + methylmenaquinone 7 [cytosol]. Tetrathionate Reductase, no gene assigned.
- Mn2+ [extracellular] + H2O [extracellular] + ATP [cytosol] <-> Mn2+ [cytosol] + ADP [cytosol] + Phosphate [cytosol] + H+ [cytosol]. Abc-Type Manganese Permease Complex (EC 3.6.3.35, 3.A.1.15.-, 7.2.2.c), no gene assigned.
- Pyridoxol [extracellular] <-> Pyridoxol [cytosol]. Vitamin B6 Transport (Plasma Membrane), no gene assigned.
- Mg [extracellular] + H2O [extracellular] + ATP [cytosol] -> ADP [cytosol] + Phosphate [cytosol] + H+ [cytosol] + Mg [cytosol]. Mg2+-Importing Atpase (EC 3.6.3.2, 7.2.2.m), no gene assigned.
- BIOT [extracellular] + H2O [extracellular] + ATP [cytosol] -> ADP [cytosol] + Phosphate [cytosol] + H+ [cytosol] + BIOT [cytosol]. Biotin ABC transporter, no gene assigned.
- Riboflavin [extracellular] <-> Riboflavin [cytosol]. Riboflavin permease, no gene assigned.
- 2 L-Leucine [extracellular] + 2 H+ [extracellular] <-> 2 H+ [cytosol] + 2 L-Leucine [cytosol]. Cotransport of L-leucine and H+, no gene assigned.
- H2O [extracellular] + ATP [cytosol] + L-Tyrosine [extracellular] -> ADP [cytosol] + Phosphate [cytosol] + H+ [cytosol] + L-Tyrosine [cytosol]. ATP phosphohydrolase (polar-amino-acid-importing) (EC 3.6.3.21), no gene assigned.
- L-Tryptophan [extracellular] + H2O [extracellular] + ATP [cytosol] -> ADP [cytosol] + Phosphate [cytosol] + L-Tryptophan [cytosol] + H+ [cytosol]. Nonpolar-Amino-Acid-Transporting Atpase (EC 3.6.3.22), no gene assigned.
- Nicotinamide [extracellular] <-> Nicotinamide [cytosol]. Nicotinamide Transport, no gene assigned.
- Thiamin [extracellular] + H2O [extracellular] + ATP [cytosol] -> ADP [cytosol] + Phosphate [cytosol] + H+ [cytosol] + Thiamin [cytosol]. Thiamine Transport Via Abc System (EC 7.6.2.p), no gene assigned.
- 2 NADPH [cytosol] + O2 [cytosol] + 14 H+ [cytosol] -> 2 H2O [extracellular] + 2 NADP [cytosol] + 12 H+ [extracellular]. Light_rxn_1, no gene assigned.
- Adenosine [extracellular] <-> Adenosine [cytosol]. adenosine transport via diffusion (extracellular to periplasm), no gene assigned.
- 2 H+ [extracellular] + 2 L-Histidine [extracellular] <-> 2 H+ [cytosol] + 2 L-Histidine [cytosol]. Cotransport of L-histidine and H+, no gene assigned.
- Citrulline [extracellular] <-> Citrulline [cytosol]. TRANS-RXN-227.cm, no gene assigned.
- H+ [extracellular] + Sulfite [extracellular] <-> H+ [cytosol] + Sulfite [cytosol]. sulfate transport exchange via proton symport, no gene assigned.
- Co2+ [extracellular] + H2O [extracellular] + ATP [cytosol] <-> ADP [cytosol] + Phosphate [cytosol] + H+ [cytosol] + Co2+ [cytosol]. Rxnbwi-115367.Ce, no gene assigned.
- L-Proline [extracellular] + H2O [extracellular] + ATP [cytosol] -> ADP [cytosol] + Phosphate [cytosol] + H+ [cytosol] + L-Proline [cytosol]. Nonpolar-Amino-Acid-Transporting Atpase (EC 3.6.3.22), no gene assigned.
- 2 L-Serine [extracellular] + 2 H+ [extracellular] <-> 2 L-Serine [cytosol] + 2 H+ [cytosol]. Cotransport of L-serine and H+, no gene assigned.
- L-Isoleucine [extracellular] + Na+ [extracellular] <-> L-Isoleucine [cytosol] + Na+ [cytosol]. L-Isoleucine Transport In Via Sodium Symport, no gene assigned.
- 2 Glycine [extracellular] + 2 H+ [extracellular] <-> 2 Glycine [cytosol] + 2 H+ [cytosol]. Cotransport of L-glycine and H+, no gene assigned.
- 2 H+ [extracellular] + 2 L-Cysteine [extracellular] <-> 2 H+ [cytosol] + 2 L-Cysteine [cytosol]. Cotransport of L-cysteine and H+, no gene assigned.
- L-Threonine [extracellular] <-> L-Threonine [cytosol]. L-threonine transport via diffusion (extracellular to periplasm), no gene assigned.
- L-Lysine [extracellular] + H+ [extracellular] <-> L-Lysine [cytosol] + H+ [cytosol]. L-Lysine Transport Out Via Proton Antiport Reversible, no gene assigned.
- L-Glutamate [extracellular] + L-Aspartate [extracellular] <-> L-Glutamate [cytosol] + L-Aspartate [cytosol]. aspartate-glutamate peroxisomal shuttle, no gene assigned.
- D-Glucose [extracellular] <-> D-Glucose [cytosol]. glucose transport via diffusion (extracellular to periplasm), no gene assigned.
- L-Asparagine [extracellular] <-> L-Asparagine [cytosol]. Trans-Rxnbwi-115362.Ce.Maizeexp.Asn_Asn, no gene assigned.
- L-Arginine [extracellular] + L-Glutamine [extracellular] <-> L-Arginine [cytosol] + L-Glutamine [cytosol]. sodium independent glutamine/arginine exchange, no gene assigned.